Organism: Acidovorax kalamii. Proteins placed by automatic annotation (unreviewed entries).

Sub-pathway: dimethylallyl diphosphate from (2E)-4-hydroxy-3-methylbutenyl diphosphate
Step 1 of 1: 4-hydroxy-3-methylbut-2-enyl diphosphate reductase (EC 1.17.7.4). Genes: ispH (CBY09_19600, A0A235EH00)
  isopentenyl diphosphate + 2 oxidized [2Fe-2S]-[ferredoxin] + H2O = (2E)-4-hydroxy-3-methylbut-2-enyl diphosphate + 2 reduced [2Fe-2S]-[ferredoxin] + 2 H(+) [RHEA:24488]
  dimethylallyl diphosphate + 2 oxidized [2Fe-2S]-[ferredoxin] + H2O = (2E)-4-hydroxy-3-methylbut-2-enyl diphosphate + 2 reduced [2Fe-2S]-[ferredoxin] + 2 H(+) [RHEA:24825]

Pathway: dimethylallyl diphosphate biosynthesis (isoprenoid biosynthesis) in Acidovorax kalamii.
